Organism: Triticum dicoccoides
Source: MapMan bin assignment (PLAZA 5.0)

COG complex (15):
LOC119270274, LOC119276921, LOC119278368, LOC119284995, LOC119300443, LOC119307885, LOC119328031, LOC119336220, TRIDC1BG041200, TRIDC3AG045900, TRIDC3BG052010, TRIDC4AG050660, TRIDC5BG080190, TRIDC7AG065710, TRIDC7BG059350

DSL1 complex (8):
LOC119360569 TRIDC7AG053980 LOC119353215 LOC119286398 LOC119295399 TRIDC6AG046040 TRIDC6BG053720 LOC119318088

MapMan bin: Vesicle trafficking > Golgi-ER retrograde trafficking > vesicle tethering
Identifier: 22.2.3
Parent bin: Vesicle trafficking > Golgi-ER retrograde trafficking
Child terms with annotated genes: Vesicle trafficking > Golgi-ER retrograde trafficking > vesicle tethering > COG tethering complex (15); Vesicle trafficking > Golgi-ER retrograde trafficking > vesicle tethering > DSL1 tethering complex (8)
